A KEGG organism pathway
Organism: Legionella pneumophila Corby (Prokaryotes > Bacteria > other Gammaproteobacteria > Legionella)
Genes are placed on KEGG's reference pathway by orthology. The organism may not use every step.

Reaction sequence 1
Step 1: L-Glutamate => gamma-L-Glutamyl-L-cysteine. ATP + L-Glutamate + L-Cysteine <=> ADP + Orthophosphate + gamma-L-Glutamyl-L-cysteine (R00894, EC 6.3.2.2). Catalysed by glutamate---cysteine ligase: LPC_1292; glutamate---cysteine ligase / carboxylate-amine ligase: LPC_0414, LPC_2680.
Step 2: gamma-L-Glutamyl-L-cysteine => Glutathione. ATP + gamma-L-Glutamyl-L-cysteine + Glycine <=> ADP + Orthophosphate + Glutathione (R00497, EC 6.3.2.3). Catalysed by glutathione synthase: gshB (LPC_1291).

Further reactions
- NADPH + Glutathione disulfide => NADP+ + Glutathione. 2 Glutathione + NADP+ <=> Glutathione disulfide + NADPH + H+ (R00115, EC 1.8.1.7). Catalysed by glutathione reductase (NADPH): gor (LPC_2724).
- Glutathione => Cys-Gly + L-Glutamate. Glutathione + H2O <=> Cys-Gly + L-Glutamate (R00494, EC 3.4.19.13). Catalysed by gamma-glutamyltranspeptidase / glutathione hydrolase: LPC_2751.
- Cys-Gly => Glycine + L-Cysteine. Cys-Gly + H2O <=> L-Cysteine + Glycine (R00899, EC 3.4.11.1, 3.4.11.2). Catalysed by leucyl aminopeptidase: pepA (LPC_0507), pepA (LPC_0510); aminopeptidase N: pepN (LPC_0916), pepN (LPC_3095).
- Glutathione + L-Amino acid => (5-L-Glutamyl)-L-amino acid + Cys-Gly. Glutathione + L-Amino acid <=> Cys-Gly + (5-L-Glutamyl)-L-amino acid (R01262, EC 2.3.2.2). Catalysed by gamma-glutamyltranspeptidase / glutathione hydrolase: LPC_2751.
- RX + Glutathione => R-S-Glutathione. RX + Glutathione <=> Halide + R-S-Glutathione (R03522, EC 2.5.1.18). Catalysed by glutathione S-transferase: gst (LPC_1362).
- R-S-Glutathione => R-S-Cysteinylglycine + L-Glutamate. R-S-Glutathione + H2O <=> R-S-Cysteinylglycine + L-Glutamate (R03916, EC 2.3.2.2). Catalysed by gamma-glutamyltranspeptidase / glutathione hydrolase: LPC_2751.
- R-S-Cysteinylglycine => S-Substituted L-cysteine + Glycine. R-S-Cysteinylglycine + H2O <=> S-Substituted L-cysteine + Glycine (R04951, EC 3.4.11.1, 3.4.11.2). Catalysed by leucyl aminopeptidase: pepA; aminopeptidase N: pepN.
- NADP+ => NADPH. Isocitrate + NADP+ <=> 2-Oxoglutarate + CO2 + NADPH + H+ (R00267, EC 1.1.1.42). Catalysed by isocitrate dehydrogenase: icd (LPC_2479).
- NADP+ => NADPH. beta-D-Glucose 6-phosphate + NADP+ <=> D-Glucono-1,5-lactone 6-phosphate + NADPH + H+ (R02736, EC 1.1.1.363, 1.1.1.49). Catalysed by glucose-6-phosphate 1-dehydrogenase: zwf (LPC_2927).

Name of this pathway: Glutathione metabolism - Legionella pneumophila Corby
KEGG pathway lpc00480
Class: Metabolism > Metabolism of other amino acids

Modules complete in this genome
- Glutathione biosynthesis, glutamate => glutathione (M00118)
